Ethylbenzene degradation - Azospirillum sp. TSH100
KEGG pathway azs00642
Organism: Azospirillum sp. TSH100 (Prokaryotes > Bacteria > Alphaproteobacteria > Azospirillum)
The steps and any description are KEGG's general ones. This genome's genes are matched to them by orthology.
Class: Metabolism > Xenobiotics biodegradation and metabolism

Reactions
Ethylbenzene => Styrene. Ethylbenzene <=> Styrene + 2 H+ (R05424, EC 1.14.12.12). Catalysed by naphthalene 1,2-dioxygenase ferredoxin component: E6C72_28685.
Ethylbenzene => (S)-1-Phenylethanol. Ethylbenzene + Oxygen + NADH + H+ <=> (S)-1-Phenylethanol + NAD+ + H2O (R05425, EC 1.14.12.12). Catalysed by naphthalene 1,2-dioxygenase ferredoxin component: E6C72_28685.
Acetophenone => 2-Hydroxyacetophenone. 2 Acetophenone + Oxygen <=> 2 2-Hydroxyacetophenone (R05427, EC 1.14.12.12). Catalysed by naphthalene 1,2-dioxygenase ferredoxin component: E6C72_28685.
Benzoylacetyl-CoA => Acetyl-CoA + Benzoyl-CoA. Benzoylacetyl-CoA + CoA <=> Benzoyl-CoA + Acetyl-CoA (R05506, EC 2.3.1.16). Catalysed by acetyl-CoA acyltransferase: E6C72_19575.
(S)-1-Phenylethanol => Acetophenone. (S)-1-Phenylethanol + Oxygen + NADH + H+ <=> Acetophenone + NAD+ + 2 H2O (R05426, EC 1.14.12.12). Catalysed by naphthalene 1,2-dioxygenase ferredoxin component: E6C72_28685.
